# CLCNKB
Organism: Homo sapiens
Evidence: text mining, prediction, high-throughput screens or automatic expansion of pathway diagrams; not curated as such by hand
Identifier: P51801
Protein name: Chloride channel protein ClC-Kb

Text-mined or predicted regulation:
CTCF (Transcriptional repressor CTCF) regulates transcription of CLCNKB [PAZAR, DoRothEA confidence D; PMID 21795385]
E2F4 (Transcription factor E2F4) regulates transcription of CLCNKB [PAZAR, DoRothEA confidence D; PMID 21247883]
Transcription factors without a cited paper, each regulates transcription of CLCNKB: EGR1, FOXA1, FOXP1, HNF4A [PAZAR, DoRothEA confidence D]; KLF13, TEAD2 [ReMap, DoRothEA confidence D]